One subsystem of Gemmobacter-aquarius (paromita98/RECONSTRUCTION-OF-GENOME-SCALE-METABOLIC-MODEL), a genome-scale metabolic model of Paragemmobacter aquarius: 27 reactions and 11 genes.

1. D-Fructose-1,6-bisphosphate 1-phosphohydrolase, EC 3.1.3.11
   H2O + D-fructose-1,6-bisphosphate → Phosphate + D-fructose-6-phosphate  (cytosol)
   Genes: NZ_CP028918_1_854404_855321

2. D-Fructose 6-phosphate:D-glyceraldehyde-3-phosphate glycolaldehyde transferase, EC 2.2.1.1
   D-fructose-6-phosphate + Glyceraldehyde3-phosphate ⇌ D-Xylulose5-phosphate + D-Erythrose4-phosphate  (cytosol)
   Genes: NZ_CP028918_1_1639320_1637308

3. D-Xylulose-5-phosphate:formaldehyde glycolaldehydetransferase, EC 2.2.1.3
   Formaldehyde + D-Xylulose5-phosphate → Glycerone + Glyceraldehyde3-phosphate  (cytosol)
   Genes: NZ_CP028918_1_1639320_1637308

4. D-glyceraldehyde-3-phosphate aldose-ketose-isomerase, EC 5.3.1.1
   Glyceraldehyde3-phosphate ⇌ Glycerone-phosphate  (cytosol)
   Genes: NZ_CP028918_1_1988182_1988919

5. D-fructose-1,6-bisphosphate D-glyceraldehyde-3-phosphate-lyase (glycerone-phosphate-forming), EC 4.1.2.13, 4.1.2.7
   D-fructose-1,6-bisphosphate ⇌ Glycerone-phosphate + Glyceraldehyde3-phosphate  (cytosol)

6. Sedoheptulose 1,7-bisphosphate D-glyceraldehyde-3-phosphate-lyase, EC 4.1.2.13, 4.1.2.7
   Sedoheptulose 1,7-bisphosphate ⇌ Glycerone-phosphate + D-Erythrose4-phosphate  (cytosol)

7. D-Fructose 1-phosphate D-glyceraldehyde-3-phosphate-lyase, EC 4.1.2.13, 4.1.2.7
   D-fructose-1-phosphate ⇌ Glycerone-phosphate + D-Glyceraldehyde  (cytosol)

8. beta-D-fructose-1,6-bisphosphate D-glyceraldehyde-3-phosphate-lyase (glycerone-phosphate-forming), EC 4.1.2.13, 4.1.2.7
   1,6-di-O-phosphonato-beta-D-fructofuranose ⇌ Glycerone-phosphate + Glyceraldehyde3-phosphate  (cytosol)

9. D-Glyceraldehyde-3-phosphate:NAD+ oxidoreductase(phosphorylating), EC 1.2.1.12
   Phosphate + NAD + Glyceraldehyde3-phosphate ⇌ H+ + NADH + 1,3-Bisphospho-D-glycerate  (cytosol)
   Genes: NZ_CP028918_1_1634859_1633861 or NZ_CP028918_1_1636116_1635121 or NZ_CP028918_1_191652_190681 or NZ_CP028918_1_2988069_2987092

10. ATP:3-phospho-D-glycerate 1-phosphotransferase, EC 2.7.2.3
   ATP + 3-Phosphoglycerate ⇌ ADP + 1,3-Bisphospho-D-glycerate  (cytosol)
   Genes: NZ_CP028918_1_2244427_2245563

11. Sedoheptulose-7-phosphate:D-glyceraldehyde-3-phosphate glycolaldehyde transferase, EC 2.2.1.1
   Glyceraldehyde3-phosphate + Sedoheptulose7-phosphate ⇌ ribose-5-phosphate + D-Xylulose5-phosphate  (cytosol)
   Genes: NZ_CP028918_1_1639320_1637308

12. D-ribose-5-phosphate aldose-ketose-isomerase, EC 5.3.1.6
   ribose-5-phosphate ⇌ D-Ribulose5-phosphate  (cytosol)
   Genes: NZ_CP028918_1_805595_806374

13. D-Ribulose-5-phosphate 3-epimerase, EC 5.1.3.1
   D-Ribulose5-phosphate ⇌ D-Xylulose5-phosphate  (cytosol)
   Genes: NZ_CP028918_1_1710862_1710197

14. D-xylulose-5-phosphate:thiamin diphosphate glycolaldehydetransferase, EC 2.2.1.1
   TPP + D-Xylulose5-phosphate ⇌ Glyceraldehyde3-phosphate + 2-(1,2-Dihydroxyethyl)-TPP  (cytosol)
   Genes: NZ_CP028918_1_1639320_1637308

15. sedoheptulose-7-phosphate:D-glyceraldehyde-3-phosphate glyceronetransferase, EC 2.2.1.2
   Glyceraldehyde3-phosphate + Sedoheptulose7-phosphate ⇌ D-fructose-6-phosphate + D-Erythrose4-phosphate  (cytosol)
   Genes: NZ_CP028918_1_661743_661093

16. beta-D-Fructose 6-phosphate:D-glyceraldehyde-3-phosphate glycolaldehyde transferase, EC 2.2.1.1
   Glyceraldehyde3-phosphate + 6-O-phosphonato-beta-D-fructofuranose ⇌ D-Xylulose5-phosphate + D-Erythrose4-phosphate  (cytosol)
   Genes: NZ_CP028918_1_1639320_1637308

17. Sedoheptulose-7-phosphate:D-glyceraldehyde-3-phosphate glycolaldehyde transferase, EC 2.2.1.1
   Glyceraldehyde3-phosphate + Sedoheptulose7-phosphate ⇌ D-Xylulose5-phosphate + alpha-D-Ribose 5-phosphate  (cytosol)
   Genes: NZ_CP028918_1_1639320_1637308

18. D-ribose-5-phosphate aldose-ketose-isomerase, EC 5.3.1.6
   alpha-D-Ribose 5-phosphate ⇌ D-Ribulose5-phosphate  (cytosol)
   Genes: NZ_CP028918_1_805595_806374

19. sedoheptulose-7-phosphate:D-glyceraldehyde-3-phosphate glycolaldehydetransferase, EC 2.2.1.1
   Aminofructose 6-phosphate + alpha-D-Ribose 5-phosphate ⇌ Sedoheptulose7-phosphate + Iminoerythrose 4-phosphate  (cytosol)
   Genes: NZ_CP028918_1_1639320_1637308

20. sedoheptulose-7-phosphate:D-glyceraldehyde-3-phosphate glycolaldehydetransferase, EC 2.2.1.1
   ribose-5-phosphate + Aminofructose 6-phosphate ⇌ Sedoheptulose7-phosphate + Iminoerythrose 4-phosphate  (cytosol)
   Genes: NZ_CP028918_1_1639320_1637308

21. D-Sedoheptulose-7-phosphate:thiamin diphosphate glycolaldehydetransferase, EC 2.2.1.1
   TPP + Sedoheptulose7-phosphate ⇌ ribose-5-phosphate + 2-(1,2-Dihydroxyethyl)-TPP  (cytosol)
   Genes: NZ_CP028918_1_1639320_1637308

22. alpha,beta-Dihydroxyethyl-TPP:formaldehyde glycolaldehydetransferase, EC 2.2.1.3
   Formaldehyde + 2-(1,2-Dihydroxyethyl)-TPP → TPP + Glycerone  (cytosol)
   Genes: NZ_CP028918_1_1639320_1637308

23. D-Sedoheptulose-7-phosphate:thiamin diphosphate glycolaldehydetransferase, EC 2.2.1.1
   TPP + Sedoheptulose7-phosphate ⇌ 2-(1,2-Dihydroxyethyl)-TPP + alpha-D-Ribose 5-phosphate  (cytosol)
   Genes: NZ_CP028918_1_1639320_1637308

24. ATP:glycerone phosphotransferase, EC 2.7.1.29
   ATP + Glycerone → H+ + ADP + Glycerone-phosphate  (cytosol)

25. beta-D-Fructose 1,6-bisphosphate 1-phosphohydrolase, EC 3.1.3.11
   H2O + 1,6-di-O-phosphonato-beta-D-fructofuranose → Phosphate + 6-O-phosphonato-beta-D-fructofuranose  (cytosol)
   Genes: NZ_CP028918_1_854404_855321

26. Fructose-bisphosphatase, EC 3.1.3.11
   H2O + 1,6-di-O-phosphonato-beta-D-fructofuranose → Phosphate + D-fructose-6-phosphate  (cytosol)
   Genes: NZ_CP028918_1_854404_855321

27. Ribulose Phosphate 3 Epimerase, EC 5.1.3.1
   L-ribulose-5-phosphate ⇌ L-Xylulose 5-phosphate  (cytosol)
   Genes: NZ_CP028918_1_1710862_1710197

Subsystem: formaldehyde assimilation III (dihydroxyacetone cycle)